Target: Commd3
Organism: Mus musculus (translated from human by orthology)
Evidence: text mining, prediction, high-throughput screens or automatic expansion of pathway diagrams; not curated as such by hand
Identifier: Q63829
Protein name: COMM domain-containing protein 3

Text-mined or predicted regulation:
- Transcription factors without a cited paper, each regulates transcription of Commd3: Cebpa, Ctcf, E2f1, E2f4, Egr1, Ets1, Fos, Foxa1, Gata2, Gata3, Stat1 [PAZAR, DoRothEA confidence D]; Tgif2 [ReMap, DoRothEA confidence D]